AGORA2 Pseudomonas putida PC2, a genome-scale metabolic model of Pseudomonas putida PC2: subsystems with one or two reactions
Reactions are grouped by the subsystem they have in other AGORA2 strains.

Polycyclic aromatic hydrocarbon degradation
- 1-Hydroxy-2-naphthoate + 2 H+ + NADH + O2 -> 1,2-Naphthalenediol + CO2 + H2O + NAD+ in the cytoplasm. Salicylate hydroxylase (EC 1.14.13.1), encoded by Pseudomonas_putida_PC2__.RAST.CDS.1134.
- H+ + NADH + O2 + Salicylic acid, o-Hydroxybenzoic acid -> Catechol + CO2 + H2O + NAD+ in the cytoplasm. salicylate,NADH:oxygen oxidoreductase (1-hydroxylating, decarboxylating) (EC 1.14.13.1), encoded by Pseudomonas_putida_PC2__.RAST.CDS.1134.

Pentose and glucuronate interconversions
- 2,5-Dioxopentanoate + H2O + NADP+ <-> 2-Oxoglutarate + 2 H+ + NADPH in the cytoplasm. 2,5-dioxopentanoate:NADP+ 5-oxidoreductase (EC 1.2.1.3, 1.2.1.26), encoded by Pseudomonas_putida_PC2__.RAST.CDS.3179.
- D-ribulose 5-phosphate(2-) <-> D-Arabinose 5-phosphate in the cytoplasm. arabinose-5-phosphate isomerase (EC 5.3.1.13), encoded by Pseudomonas_putida_PC2__.RAST.CDS.1490.

Carbon fixation pathways in prokaryotes
- 3-hydroxypropanoyl-CoA(4-) <-> H2O + acryloyl-CoA(4-) in the cytoplasm. 3-Hydroxypropionyl-CoA hydro-lyase, encoded by Pseudomonas_putida_PC2__.RAST.CDS.4001 or Pseudomonas_putida_PC2__.RAST.CDS.2594 or Pseudomonas_putida_PC2__.RAST.CDS.1651 or Pseudomonas_putida_PC2__.RAST.CDS.2600.

Phosphonate and phosphinate metabolism
- (2-Aminoethyl)phosphonate + Pyruvate -> L-alanine + Phosphonoacetaldehyde in the cytoplasm. 2 aminoethylphosphonate pyruvate transaminase (EC 2.6.1.37), encoded by Pseudomonas_putida_PC2__.RAST.CDS.3878.

Aminobenzoate degradation
- Benzamide + H2O -> benzoate + Ammonium in the cytoplasm. Acylamide aminohydrolase (EC 3.5.1.4), encoded by Pseudomonas_putida_PC2__.RAST.CDS.1860 or Pseudomonas_putida_PC2__.RAST.CDS.1040 or Pseudomonas_putida_PC2__.RAST.CDS.845 or Pseudomonas_putida_PC2__.RAST.CDS.4730.

Transport, extracellular
- Benzamide [extracellular] <-> Benzamide [periplasm]. Benzamide diffusion extracellular to periplasm, no gene assigned.
- H+ + Indolepyruvate <-> CO2 + indol-3-ylacetaldehyde in the cytoplasm. Indole-3-pyruvate decarboxylase (EC 4.1.1.43, 4.1.1.74), encoded by Pseudomonas_putida_PC2__.RAST.CDS.3464 or Pseudomonas_putida_PC2__.RAST.CDS.4775.

Nucleotide sugar metabolism
- dTTP + D-Glucose 1-phosphate + H+ -> dTDP-glucose(2-) + Diphosphate in the cytoplasm. Glucose-1-Phosphate Thymidylyltransferase (EC 2.7.7.24), encoded by Pseudomonas_putida_PC2__.RAST.CDS.4224.
- dTDP-glucose(2-) -> dTDP-4-dehydro-6-deoxy-alpha-D-glucose(2-) + H2O in the cytoplasm. DTDPglucose 4, 6-Dehydratase (EC 4.2.1.46), encoded by Pseudomonas_putida_PC2__.RAST.CDS.4226 or Pseudomonas_putida_PC2__.RAST.CDS.4231.

Galactose metabolism
- D-Glucose 1-phosphate + H+ + UTP <-> Diphosphate + UDPglucose in the cytoplasm. UTP-Glucose-1-Phosphate Uridylyltransferase (EC 2.7.7.9), encoded by Pseudomonas_putida_PC2__.RAST.CDS.3580.
- UDPglucose <-> UDP-D-galactose(2-) in the cytoplasm. UDPglucose 4-Epimerase (EC 5.1.3.2), encoded by Pseudomonas_putida_PC2__.RAST.CDS.984 or Pseudomonas_putida_PC2__.RAST.CDS.4229 or Pseudomonas_putida_PC2__.RAST.CDS.2583.

tRNA Charging
- L-Glutamyl-tRNA(Glu) + H+ + NADPH -> L-Glutamate 1-semialdehyde + NADP+ + tRNA (Glu) in the cytoplasm. glutamyl-tRNA reductase (EC 1.2.1.70), encoded by Pseudomonas_putida_PC2__.RAST.CDS.1303.
- ATP + L-glutamate + tRNA (Glu) -> AMP + L-Glutamyl-tRNA(Glu) + Diphosphate in the cytoplasm. Glutamyl-tRNA synthetase (EC 6.1.1.17), encoded by Pseudomonas_putida_PC2__.RAST.CDS.2059.

Miscellaneous
- CO2 + H2O <-> H+ + Bicarbonate in the cytoplasm. Carboxylic Acid Dissociation (EC 4.2.1.1), encoded by Pseudomonas_putida_PC2__.RAST.CDS.477 or Pseudomonas_putida_PC2__.RAST.CDS.3797.

Drug metabolism
- ATP [cytoplasm] + H2O [cytoplasm] + potassium [periplasm] -> ADP [cytoplasm] + H+ [periplasm] + potassium [cytoplasm] + phosphate [cytoplasm]. H+/K+ Gastric/Non-Gastric P-ATPase And ABC ATPase, periplasmatic (EC 3.6.3.10, 3.6.3.12), no gene assigned.
- 2 H+ [periplasm] + NADH [cytoplasm] + NADP+ [cytoplasm] -> 2 H+ [cytoplasm] + NAD+ [cytoplasm] + NADPH [cytoplasm]. NAD(P) transhydrogenase, periplasmatic (EC 1.6.1.1), no gene assigned.

Biosynthesis of siderophore group nonribosomal peptides
- H2O + Isochorismate -> 2,3-Dihydro-2,3-dihydroxybenzoate + Pyruvate in the cytoplasm. isochorismatase (EC 3.3.2.1), encoded by Pseudomonas_putida_PC2__.RAST.CDS.2497 or Pseudomonas_putida_PC2__.RAST.CDS.3854 or Pseudomonas_putida_PC2__.RAST.CDS.3779 or Pseudomonas_putida_PC2__.RAST.CDS.4209.

Aminophosphonate metabolism
- H2O + Phosphonoacetaldehyde -> Acetaldehyde + phosphate in the cytoplasm. phosphonoacetaldehyde hydrolase (EC 3.11.1.1), encoded by Pseudomonas_putida_PC2__.RAST.CDS.3879.

Oxidative phosphorylation
- H2O + Diphosphate -> H+ + 2 phosphate in the cytoplasm. Inorganic Diphosphatase (EC 3.6.1.1), encoded by Pseudomonas_putida_PC2__.RAST.CDS.1043.

Lipoate metabolism
- ATP + Lipoate <-> lipoyl-AMP(1-) + Diphosphate in the cytoplasm. RE1944 (EC 2.3.1.65), encoded by Pseudomonas_putida_PC2__.RAST.CDS.905.

Selenoamino acid metabolism
- ATP + H2O + Selenide -> AMP + phosphate + Selenophosphate in the cytoplasm. Selenophosphate Synthase (EC 2.7.9.3), encoded by Pseudomonas_putida_PC2__.RAST.CDS.4768.